Tetrahydrofolate interconversion in Sneathia vaginalis

Class: One-carbon metabolism. Proteins placed by automatic annotation (unreviewed entries).

Member: formate--tetrahydrofolate ligase (EC 6.3.4.3). Genes: fhs (VC03_00800, A0A0E3UTI1)
  (6S)-5,6,7,8-tetrahydrofolate + formate + ATP = (6R)-10-formyltetrahydrofolate + ADP + phosphate [RHEA:20221]
Member: methylenetetrahydrofolate dehydrogenase (NADP(+)) (EC 1.5.1.5); methenyltetrahydrofolate cyclohydrolase (EC 3.5.4.9). Genes: folD (VC03_03570, A0A0E3ZCE0)
  (6R)-5,10-methylene-5,6,7,8-tetrahydrofolate + NADP(+) = (6R)-5,10-methenyltetrahydrofolate + NADPH [RHEA:22812]
  (6R)-5,10-methenyltetrahydrofolate + H2O = (6R)-10-formyltetrahydrofolate + H(+) [RHEA:23700]
